Organism: Streptomyces alboniger. Proteins placed by automatic annotation (unreviewed entries).

Sub-pathway: CO(2) and NH(3) from urea (urease route)
Step 1 of 1: urease (EC 3.5.1.5). Genes: ureC (CP975_01760, A0A5J6H8Q2), ureB (CP975_01765, A0A5J6HCV1), ureC (CP975_25430, A0A5J6HPZ7), ureA (CP975_25425, A0A5J6HQ34), ureA (CP975_01770, A0A5J6HUN0)
  urea + 2 H2O + H(+) = hydrogencarbonate + 2 NH4(+) [RHEA:20557]

Pathway: urea degradation (nitrogen metabolism) in Streptomyces alboniger.
